One subsystem of Path2Models BMID000000141163, a genome-scale metabolic model of Serratia plymuthica (strain AS9): 13 reactions and 22 genes.
The model assigns no subsystems; reactions are grouped by the KEGG pathway of their KEGG reaction, so a group may be only a fragment of its pathway. Arrows are two-way because the pipeline did not curate directions.

1. (S)-3-Hydroxybutanoyl-CoA hydro-lyase, EC 4.2.1.-, 4.2.1.116, 4.2.1.17, 4.2.1.55
   H2O + crotonoyl-CoA(4-) <=> (S)-3-hydroxybutanoyl-CoA(4-)  (intracellular)
   Genes: fadB or SERAS9_RS08925 or paaF or fadJ

2. (S)-3-Hydroxybutanoyl-CoA:NADP+ oxidoreductase, EC 1.1.1.157, 1.1.1.35
   H(+) + acetoacetyl-CoA(4-) + NADPH <=> (S)-3-hydroxybutanoyl-CoA(4-) + NADP(+)  (intracellular)
   Genes: SERAS9_RS08945 or SERAS9_RS15715 or fadB or fadJ

3. 4-hydroxybenzoate,NADPH:oxygen oxidoreductase (3-hydroxylating), EC 1.14.13.2, 1.14.13.33
   H2O + 3,4-dihydroxybenzoate + NADP(+) <=> H(+) + 4-hydroxybenzoate + dioxygen + NADPH  (intracellular)
   Genes: SERAS9_RS12475

4. 4-hydroxybenzoate,NADH:oxygen oxidoreductase (3-hydroxylating), EC 1.14.13.33
   H2O + 3,4-dihydroxybenzoate + NAD(+) <=> H(+) + NADH(2-) + 4-hydroxybenzoate + dioxygen  (intracellular)
   Genes: SERAS9_RS12475

5. benzene,NADH:oxygene 1,2-oxidoreductase, EC 1.14.12.3
   H(+) + NADH(2-) + benzene + dioxygen <=> cis-1,2-dihydrobenzene-1,2-diol + NAD(+)  (intracellular)
   Genes: SERAS9_RS20860

6. acetaldehyde:NAD+ oxidoreductase (CoA-acetylating), EC 1.2.1.10
   H(+) + NADH(2-) + acetyl-CoA(4-) <=> CoA + acetaldehyde + NAD(+)  (intracellular)
   Genes: adhE

7. Protocatechuate:oxygen 3,4-oxidoreductase (decyclizing), EC 1.13.11.3
   2 H(+) + 3-carboxy-cis,cis-muconate(3-) <=> 3,4-dihydroxybenzoate + dioxygen  (intracellular)
   Genes: pcaH or pcaG

8. 2-Carboxy-2,5-dihydro-5-oxofuran-2-acetate lyase (decyclizing), EC 5.5.1.2
   H(+) + 3-carboxy-cis,cis-muconate(3-) <=> 2-(carboxylatomethyl)-5-oxo-2,5-dihydro-2-furoate(2-)  (intracellular)
   Genes: SERAS9_RS12470

9. 4-Carboxymuconolactone carboxy-lyase, EC 4.1.1.44
   H(+) + 2-(carboxylatomethyl)-5-oxo-2,5-dihydro-2-furoate(2-) <=> CO(2) + 5-oxo-4,5-dihydro-2-furylacetate  (intracellular)
   Genes: SERAS9_RS07315 or pcaC or SERAS9_RS16590 or SERAS9_RS19410

10. 4-carboxymethylbut-3-en-4-olide enol-lactonohydrolase, EC 3.1.1.24
   H2O + 5-oxo-4,5-dihydro-2-furylacetate <=> H(+) + 3-oxoadipate  (intracellular)
   Genes: pcaD or pcaD

11. Succinyl-CoA:3-oxoadipate CoA-transferase, EC 2.8.3.6
   3-oxoadipate + succinyl-CoA(5-) <=> 3-oxoadipyl-CoA(5-) + succinate(2-)  (intracellular)
   Genes: SERAS9_RS15490 or SERAS9_RS15495

12. Succinyl-CoA:acetyl-CoA C-acyltransferase, EC 2.3.1.-, 2.3.1.16, 2.3.1.174
   CoA + 3-oxoadipyl-CoA(5-) <=> acetyl-CoA(4-) + succinyl-CoA(5-)  (intracellular)
   Genes: fadI

13. R03966, EC 5.3.2.-, 5.3.2.6
   (3E)-2-oxohex-3-enedioate <=> (3E)-2-oxohex-3-enedioate  (intracellular)
   Genes: SERAS9_RS16145 or SERAS9_RS24200

Subsystem: Benzoate degradation